# GDF6
Organism: Homo sapiens
Evidence: text mining, prediction, high-throughput screens or automatic expansion of pathway diagrams; not curated as such by hand
Identifier: Q6KF10
Protein name: Growth/differentiation factor 6

Text-mined or predicted regulation:
1. Transcription factors without a cited paper, each regulates transcription of GDF6: CEBPA, CTCF, EGR1, FOS, FOXA1, GATA2, PRDM14, SOX2, STAT1, TFAP2C [PAZAR, DoRothEA confidence D]; SUZ12 [ENCODE-proximal]